Organism: Nocardia nova SH22a. Proteins placed by automatic annotation (unreviewed entries).

Sub-pathway: L-seryl-tRNA(Sec) from L-serine and tRNA(Sec)
Step 1 of 1: serine--tRNA ligase (EC 6.1.1.11). Genes: serS (NONO_c01030, W5T7K6)
  tRNA(Ser) + L-serine + ATP = L-seryl-tRNA(Ser) + AMP + diphosphate + H(+) [RHEA:12292]
  tRNA(Sec) + L-serine + ATP = L-seryl-tRNA(Sec) + AMP + diphosphate + H(+) [RHEA:42580]

Pathway: selenocysteinyl-tRNA(Sec) biosynthesis (aminoacyl-trna biosynthesis) in Nocardia nova SH22a.
